Organism: Sphaceloma murrayae. Proteins placed by automatic annotation (unreviewed entries).

Sub-pathway: L-homoserine from L-aspartate
Step 2 of 3: aspartate-semialdehyde dehydrogenase (EC 1.2.1.11). Genes: CAC42_4395 (A0A2K1QLH0)
  L-aspartate 4-semialdehyde + phosphate + NADP(+) = 4-phospho-L-aspartate + NADPH + H(+) [RHEA:24284]
Step 3 of 3: homoserine dehydrogenase (EC 1.1.1.3). Genes: CAC42_7187 (A0A2K1QQH6)
  L-homoserine + NADP(+) = L-aspartate 4-semialdehyde + NADPH + H(+) [RHEA:15761]

Not placed at a step:
Other members. Genes: CAC42_1466 (A0A2K1QYC6)

Pathway: L-methionine biosynthesis via de novo pathway (amino-acid biosynthesis) in Sphaceloma murrayae.
